Phytohormone action > gibberellin > biosynthesis > ent-kaurenoic acid oxidase
Coffea canephora, MapMan bin assignment (PLAZA 5.0)

Identifier: 11.6.1.4
Parent bin: Phytohormone action > gibberellin > biosynthesis

Genes assigned to this bin (2):
- Cc00_g28260
- Cc10_g03710
